Organism: Homo sapiens
Evidence: text mining, prediction, high-throughput screens or automatic expansion of pathway diagrams; not curated as such by hand

Text-mined or predicted regulation:
- HIF1A (Hypoxia-inducible factor 1-alpha) regulates transcription of [this gene product] [HTRIdb, PAZAR, DoRothEA confidence D; PMID 19828020]
- Transcription factors without a cited paper, each regulates transcription of [this gene product]: CEBPA, ESR1, ETS1, FOS, FOXA1, GATA3, HNF4A, MITF, PRDM14, STAT1, TFAP2C [PAZAR, DoRothEA confidence D]; CEBPZ, CUX1, HINFP, IRF3, NFYA, SMAD1, TCF7L2, USF1, USF2, ZC3H8 [ReMap, DoRothEA confidence D]; CTCF [HOCOMOCO, JASPAR, PAZAR, DoRothEA confidence C]; POU2F2 [ENCODE-proximal]

Target: OPA3
Identifier: Q9H6K4
Protein name: Optic atrophy 3 protein